# Coenzyme metabolism > prenylquinone biosynthesis > accessory protein activities > accessory protein (COQ9)

Organism: Petunia axillaris
Source: MapMan bin assignment (PLAZA 5.0)

Genes assigned to this bin (1):
- Peaxi162Scf00880g00018

Identifier: 7.8.5.3
Parent bin: Coenzyme metabolism > prenylquinone biosynthesis > accessory protein activities
